Organism: Natranaeroarchaeum sulfidigenes. Proteins placed by automatic annotation (unreviewed entries).

Sub-pathway: biotin from 7,8-diaminononanoate
Step 2 of 2: biotin synthase (EC 2.8.1.6). Genes: bioB (AArcS_2414, A0A897MN59)
  (4R,5S)-dethiobiotin + (sulfur carrier)-SH + 2 reduced [2Fe-2S]-[ferredoxin] + 2 S-adenosyl-L-methionine = (sulfur carrier)-H + biotin + 2 5'-deoxyadenosine + 2 L-methionine + 2 oxidized [2Fe-2S]-[ferredoxin] [RHEA:22060]

Pathway: biotin biosynthesis (cofactor biosynthesis) in Natranaeroarchaeum sulfidigenes.
